A KEGG organism pathway
Organism: Ralstonia syzygii subsp. celebesensis (Prokaryotes > Bacteria > Betaproteobacteria > Ralstonia)
Derived from the reference map by orthology, which does not show that the pathway is active here.
Only part of this genome's gene assignments is listed here.

## Reaction sequence 1
(1) Sedoheptulose 7-phosphate <=> D-glycero-beta-D-manno-Heptose 7-phosphate (R05645, EC 5.3.1.28). Catalysed by D-sedoheptulose 7-phosphate isomerase: JK151_00715.
(2) D-glycero-beta-D-manno-Heptose 7-phosphate => D-glycero-beta-D-manno-Heptose 1,7-bisphosphate. ATP + D-glycero-beta-D-manno-Heptose 7-phosphate <=> ADP + D-glycero-beta-D-manno-Heptose 1,7-bisphosphate (R05646, EC 2.7.1.167). Catalysed by D-glycero-beta-D-manno-heptose-7-phosphate kinase: rfaE1 (JK151_20185).
(3) D-glycero-beta-D-manno-Heptose 1,7-bisphosphate => D-glycero-beta-D-manno-Heptose 1-phosphate. D-glycero-beta-D-manno-Heptose 1,7-bisphosphate + H2O <=> D-glycero-beta-D-manno-Heptose 1-phosphate + Orthophosphate (R05647, EC 3.1.3.82). Catalysed by D-glycero-D-manno-heptose 1,7-bisphosphate phosphatase: gmhB (JK151_05830).
(4) D-glycero-beta-D-manno-Heptose 1-phosphate => ADP-D-glycero-beta-D-manno-heptose. ATP + D-glycero-beta-D-manno-Heptose 1-phosphate <=> Diphosphate + ADP-D-glycero-beta-D-manno-heptose (R05644, EC 2.7.7.70). Catalysed by D-glycero-beta-D-manno-heptose 1-phosphate adenylyltransferase: rfaE2 (JK151_03825).
(5) ADP-D-glycero-beta-D-manno-heptose <=> ADP-L-glycero-beta-D-manno-heptose (R05176, EC 5.1.3.20). Catalysed by ADP-L-glycero-D-manno-heptose 6-epimerase: rfaD (JK151_20180).

## Reaction sequence 2
(1) D-Ribulose 5-phosphate <=> D-Arabinose 5-phosphate. D-Arabinose 5-phosphate <=> D-Ribulose 5-phosphate (R01530, EC 5.3.1.13). Catalysed by arabinose-5-phosphate isomerase: JK151_03305.
(2) D-Arabinose 5-phosphate => 3-Deoxy-D-manno-octulosonate 8-phosphate. 3-Deoxy-D-manno-octulosonate 8-phosphate + Orthophosphate <=> Phosphoenolpyruvate + D-Arabinose 5-phosphate + H2O (R03254, EC 2.5.1.55). Catalysed by 2-dehydro-3-deoxyphosphooctonate aldolase (KDO 8-P synthase): kdsA (JK151_09575).
(3) 3-Deoxy-D-manno-octulosonate 8-phosphate => 3-Deoxy-D-manno-octulosonate. 3-Deoxy-D-manno-octulosonate 8-phosphate + H2O <=> 3-Deoxy-D-manno-octulosonate + Orthophosphate (R03350, EC 3.1.3.45). Catalysed by 3-deoxy-D-manno-octulosonate 8-phosphate phosphatase (KDO 8-P phosphatase): JK151_03310.
(4) 3-Deoxy-D-manno-octulosonate => CMP-3-deoxy-D-manno-octulosonate. CTP + 3-Deoxy-D-manno-octulosonate <=> Diphosphate + CMP-3-deoxy-D-manno-octulosonate (R03351, EC 2.7.7.38). Catalysed by 3-deoxy-manno-octulosonate cytidylyltransferase (CMP-KDO synthetase): kdsB (JK151_07690).

## Reaction sequence 3
(1) D-Glucose 1-phosphate => dTDP-glucose. dTTP + D-Glucose 1-phosphate <=> Diphosphate + dTDP-glucose (R02328, EC 2.7.7.24). Catalysed by glucose-1-phosphate thymidylyltransferase: rfbA (JK151_01170).
(2) dTDP-glucose => dTDP-4-oxo-6-deoxy-D-glucose. dTDP-glucose <=> dTDP-4-oxo-6-deoxy-D-glucose + H2O (R06513, EC 4.2.1.46). Catalysed by dTDP-glucose 4,6-dehydratase: rfbB (JK151_01160).
(3) dTDP-4-oxo-6-deoxy-D-glucose <=> dTDP-4-dehydro-beta-L-rhamnose (R06514, EC 5.1.3.13). Catalysed by dTDP-4-dehydrorhamnose 3,5-epimerase: rfbC (JK151_01175).
(4) dTDP-4-dehydro-beta-L-rhamnose => dTDP-L-rhamnose. dTDP-L-rhamnose + NADP+ <=> dTDP-4-dehydro-beta-L-rhamnose + NADPH + H+ (R02777, EC 1.1.1.133). Catalysed by dTDP-4-dehydrorhamnose reductase: rfbD (JK151_01165).

## Reaction sequence 4
(1) UDP-N-acetyl-alpha-D-glucosamine <=> UDP-N-acetyl-D-mannosamine (R00420, EC 5.1.3.14). Catalysed by UDP-N-acetylglucosamine 2-epimerase (non-hydrolysing): wecB (JK151_12345), wecB (JK151_13870).
(2) UDP-N-acetyl-D-mannosamine => UDP-N-acetyl-D-mannosaminouronate. UDP-N-acetyl-D-mannosamine + 2 NAD+ + H2O <=> UDP-N-acetyl-D-mannosaminouronate + 2 NADH + 2 H+ (R03317, EC 1.1.1.336). Catalysed by UDP-N-acetyl-D-mannosaminuronic acid dehydrogenase: wecC (JK151_12340).

## Reaction sequence 5 (genes listed for only part of it)
(1) Sedoheptulose 7-phosphate <=> D-glycero-alpha-D-manno-Heptose 7-phosphate (R09769, EC 5.3.1.28). Catalysed by D-sedoheptulose 7-phosphate isomerase: JK151_00715.
(2) D-glycero-alpha-D-manno-Heptose 7-phosphate => D-glycero-alpha-D-manno-Heptose 1,7-bisphosphate. Reaction R09770.
(3) D-glycero-alpha-D-manno-Heptose 1,7-bisphosphate => D-glycero-alpha-D-manno-Heptose 1-phosphate. D-glycero-alpha-D-manno-Heptose 1,7-bisphosphate + H2O <=> D-glycero-alpha-D-manno-Heptose 1-phosphate + Orthophosphate (R09771, EC 3.1.3.83). Catalysed by D-glycero-D-manno-heptose 1,7-bisphosphate phosphatase: gmhB.
(4) D-glycero-alpha-D-manno-Heptose 1-phosphate => GDP-D-glycero-alpha-D-manno-heptose. Reaction R09772.

## Further reactions
UDP-glucose => UDP-glucuronate. UDP-glucose + H2O + 2 NAD+ <=> UDP-glucuronate + 2 NADH + 2 H+ (R00286, EC 1.1.1.22). Catalysed by UDPglucose 6-dehydrogenase: JK151_20190.
UDP-L-Ara4FN => Undecaprenyl phosphate alpha-L-Ara4FN. UDP-L-Ara4FN + di-trans,poly-cis-Undecaprenyl phosphate <=> Undecaprenyl phosphate alpha-L-Ara4FN + UDP (R07661, EC 2.4.2.53). Catalysed by undecaprenyl-phosphate 4-deoxy-4-formamido-L-arabinose transferase: JK151_10920.
CDP-4-dehydro-6-deoxy-D-glucose => CDP-4-dehydro-3,6-dideoxy-D-glucose. CDP-4-dehydro-3,6-dideoxy-D-glucose + NAD+ + H2O <=> CDP-4-dehydro-6-deoxy-D-glucose + NADH + H+ (R03391, EC 1.17.1.1). Catalysed by CDP-4-dehydro-6-deoxyglucose reductase, E3: JK151_17545.
CDP-4-dehydro-6-deoxy-D-glucose => CDP-4-dehydro-3,6-dideoxy-D-glucose. CDP-4-dehydro-3,6-dideoxy-D-glucose + NADP+ + H2O <=> CDP-4-dehydro-6-deoxy-D-glucose + NADPH + H+ (R03392, EC 1.17.1.1). Catalysed by CDP-4-dehydro-6-deoxyglucose reductase, E3: JK151_17545.
D-Glucose 1-phosphate <=> UDP-glucose. UTP + D-Glucose 1-phosphate <=> Diphosphate + UDP-glucose (R00289, EC 2.7.7.9). Catalysed by UTP--glucose-1-phosphate uridylyltransferase: galU (JK151_08365), galU (JK151_22570).
N-Acetyl-alpha-D-glucosamine 1-phosphate => UDP-N-acetyl-alpha-D-glucosamine. UTP + N-Acetyl-alpha-D-glucosamine 1-phosphate <=> Diphosphate + UDP-N-acetyl-alpha-D-glucosamine (R00416, EC 2.7.7.23). Catalysed by bifunctional UDP-N-acetylglucosamine pyrophosphorylase / glucosamine-1-phosphate N-acetyltransferase: glmU (JK151_04330).

Name of this pathway: O-Antigen nucleotide sugar biosynthesis - Ralstonia syzygii subsp. celebesensis
KEGG pathway rsg00541
Class: Metabolism > Glycan biosynthesis and metabolism

## Modules complete in this genome
CMP-KDO biosynthesis, ribulose-5P => CMP-KDO (M00063)
ADP-LDmanHep biosynthesis, sedoheptulose-7P => ADP-LDmanHep (M00064)
dTDP-L-Rha biosynthesis, Glc-1P => dTDP-L-Rha (M00793)
UDP-ManNAcA biosynthesis, UDP-GlcNAc => UDP-ManNAcA (M01014)
